# Glycerolipid metabolism - Methylobacterium terrae
KEGG pathway mtea00561
Organism: Methylobacterium terrae (Prokaryotes > Bacteria > Alphaproteobacteria > Methylobacterium)
Genes are placed on KEGG's reference pathway by orthology. The organism may not use every step.
Class: Metabolism > Lipid metabolism

Reactions:
  1-Acyl-sn-glycerol 3-phosphate => Phosphatidate. Phosphatidate + CoA <=> 1-Acyl-sn-glycerol 3-phosphate + Acyl-CoA (R02241, EC 2.3.1.51). Catalysed by 1-acyl-sn-glycerol-3-phosphate acyltransferase: DK419_05785.
  Glycerol => sn-Glycerol 3-phosphate. ATP + Glycerol <=> ADP + sn-Glycerol 3-phosphate (R00847, EC 2.7.1.30). Catalysed by glycerol kinase: glpK (DK419_03160).
  Acyl phosphate + sn-Glycerol 3-phosphate => 1-Acyl-sn-glycerol 3-phosphate. Acyl phosphate + sn-Glycerol 3-phosphate <=> 1-Acyl-sn-glycerol 3-phosphate + Orthophosphate (R12241, EC 2.3.1.275). Catalysed by acyl phosphate:glycerol-3-phosphate acyltransferase: DK419_18315.
  1,2-Diacyl-sn-glycerol => 1,2-Diacyl-3-alpha-D-glucosyl-sn-glycerol. UDP-glucose + 1,2-Diacyl-sn-glycerol <=> UDP + 1,2-Diacyl-3-alpha-D-glucosyl-sn-glycerol (R10850, EC 2.4.1.337). Catalysed by 1,2-diacylglycerol 3-alpha-glucosyltransferase/glucuronosyltransferase: DK419_17120.
  Glycerone => Glycerone phosphate. ATP + Glycerone <=> ADP + Glycerone phosphate (R01011, EC 2.7.1.29). Catalysed by glycerone kinase: DK419_20400.
  D-Glyceraldehyde <=> D-Glycerate. D-Glyceraldehyde + NAD+ + H2O <=> D-Glycerate + NADH + H+ (R01752, EC 1.2.1.3). Catalysed by aldehyde dehydrogenase (NAD+): DK419_03720, DK419_03795, DK419_23765.
  D-Glycerate => 2-Phospho-D-glycerate. D-Glycerate + ATP <=> 2-Phospho-D-glycerate + ADP (R08572, EC 2.7.1.165). Catalysed by glycerate 2-kinase: DK419_15635, DK419_25205.
  Acyl-[acyl-carrier protein] => Acyl phosphate. Acyl-[acyl-carrier protein] + Orthophosphate <=> Acyl phosphate + Acyl-carrier protein (R12240, EC 2.3.1.274). Catalysed by phosphate acyltransferase: DK419_16965.

Other genes on the map:
  DK419_00175: ceramide glucosyltransferase [K29114; EC 2.4.1.-]
